L-valine biosynthesis in Pontivivens ytuae

Class: Amino-acid biosynthesis. Proteins placed by automatic annotation (unreviewed entries).

Sub-pathway: L-valine from pyruvate
Step 1 of 4: acetolactate synthase (EC 2.2.1.6). Genes: ilvN (I0K15_18890, A0A7S9LRD0), I0K15_18905 (A0A7S9LSC0)
  2 pyruvate + H(+) = (2S)-2-acetolactate + CO2 [RHEA:25249]
Step 2 of 4: ketol-acid reductoisomerase (NADP(+)) (EC 1.1.1.86); ketol-acid reductoisomerase [NAD(P)(+)] (EC 1.1.1.383). Genes: ilvC (I0K15_18870, A0A7S9QCE0)
  (2R)-2,3-dihydroxy-3-methylbutanoate + NADP(+) = (2S)-2-acetolactate + NADPH + H(+) [RHEA:22068]
  (2R,3R)-2,3-dihydroxy-3-methylpentanoate + NADP(+) = (S)-2-ethyl-2-hydroxy-3-oxobutanoate + NADPH + H(+) [RHEA:13493]
Step 3 of 4: dihydroxy-acid dehydratase (EC 4.2.1.9). Genes: ilvD (I0K15_14210, A0A7S9LPW1)
  (2R,3R)-2,3-dihydroxy-3-methylpentanoate = (S)-3-methyl-2-oxopentanoate + H2O [RHEA:27694]
  (2R)-2,3-dihydroxy-3-methylbutanoate = 3-methyl-2-oxobutanoate + H2O [RHEA:24809]
Step 4 of 4: branched-chain-amino-acid transaminase (EC 2.6.1.42). Genes: ilvE (I0K15_12105, A0A7S9LPW2)
  L-isoleucine + 2-oxoglutarate = (S)-3-methyl-2-oxopentanoate + L-glutamate [RHEA:24801]
  L-valine + 2-oxoglutarate = 3-methyl-2-oxobutanoate + L-glutamate [RHEA:24813]
  L-leucine + 2-oxoglutarate = 4-methyl-2-oxopentanoate + L-glutamate [RHEA:18321]
